Streptococcus anginosus VSI85

Carbohydrate-active enzymes of this genome, by CAZy family (locus or protein name [GenBank protein]).
Taxonomy ID: 1328
Lineage: cellular organisms; Bacteria; Bacillati; Bacillota; Bacilli; Lactobacillales; Streptococcaceae; Streptococcus; group; Streptococcus anginosus
Glycoside Hydrolases (GH) in 20 proteins; GlycosylTransferases (GT) in 16 proteins; Carbohydrate Esterases (CE) in 2 proteins; Carbohydrate-Binding Modules (CBM) in 13 proteins

GH1 (2): PUW50_09645 [WEA92858.1]; PUW50_03585 [WEA93641.1]
GH13 (4): PUW50_09590 [WEA92852.1]; PUW50_04825 [WEA93858.1]; PUW50_05870 (GtfA) [WEA92227.1]; PUW50_02885 (TreC) [WEA93528.1]
GH23 (1): PUW50_05315 [WEA92132.1]
GH25 (1): PUW50_07420 [WEA92495.1]
GH25+CBM50+CBM50 (1): PUW50_07855 [WEA92571.1]
GH32 (1): PUW50_08965 [WEA92750.1]
GH35 (1): PUW50_00365 [WEA93117.1]
GH36 (1): PUW50_05890 [WEA92231.1]
GH73 (1): PUW50_04665 [WEA93830.1]
GH77 (1): PUW50_10440 (MalQ) [WEA92997.1]
GT2 (4): PUW50_04105 [WEA93734.1]; PUW50_04060 [WEA93726.1]; PUW50_04090 [WEA93731.1]; PUW50_04075 [WEA93729.1]
GT4 (4): PUW50_04120 [WEA93735.1]; PUW50_04145 [WEA93740.1]; PUW50_04150 [WEA93741.1]; PUW50_04100 [WEA93733.1]
GT5 (1): PUW50_03895 (GlgA) [WEA93697.1]
GT8 (1): PUW50_08600 [WEA92696.1]
GT35 (2): PUW50_10435 (GlgP) [WEA92996.1]; PUW50_03900 [WEA93698.1]
GT51 (2): PUW50_01085 (Pbp1B) [WEA93225.1]; PUW50_00690 (Pbp2A) [WEA93174.1]
GT119 (2): PUW50_03770 [WEA93674.1]; PUW50_07415 [WEA92494.1]
CE4 (1): PUW50_04390 [WEA93784.1]
CE9 (1): PUW50_02100 (NagA) [WEA93394.1]
CBM20 (1): PUW50_01355 [WEA93941.1]
CBM34+GH13 (1): PUW50_01330 [WEA93266.1]
CBM41+CBM41+CBM48+GH13 (1): PUW50_09400 [WEA92823.1]
CBM41+CBM48+GH13 (1): PUW50_05500 (PulA) [WEA92166.1]
CBM48+GH13 (1): PUW50_03880 (GlgB) [WEA93694.1]
CBM50 (2): PUW50_10720 [WEA93046.1]; PUW50_06865 [WEA92389.1]
CBM50+GHnc (1): PUW50_10745 [WEA93051.1]
CBM68+CBM48+GH13 (1): PUW50_10470 (PulA) [WEA93003.1]